# Valine, leucine and isoleucine degradation - Thalassospira marina
KEGG pathway thac00280
Organism: Thalassospira marina (Prokaryotes > Bacteria > Alphaproteobacteria > Thalassospira)
Derived from the reference map by orthology, which does not show that the pathway is active here.
Class: Metabolism > Amino acid metabolism

Propanoyl-CoA metabolism, propanoyl-CoA => succinyl-CoA (module M00741, complete in this genome)
1. Propanoyl-CoA => (S)-Methylmalonyl-CoA. ATP + Propanoyl-CoA + HCO3- <=> ADP + Orthophosphate + (S)-Methylmalonyl-CoA (R01859, EC 6.4.1.3). Catalysed by propionyl-CoA carboxylase alpha subunit: CSC3H3_06050; propionyl-CoA carboxylase beta subunit: CSC3H3_06045.
2. (S)-Methylmalonyl-CoA <=> (R)-Methylmalonyl-CoA. (R)-Methylmalonyl-CoA <=> (S)-Methylmalonyl-CoA (R02765, EC 5.1.99.1). Catalysed by methylmalonyl-CoA/ethylmalonyl-CoA epimerase: mce (CSC3H3_10250).
3. (R)-Methylmalonyl-CoA <=> Succinyl-CoA (R00833, EC 5.4.99.2). Catalysed by methylmalonyl-CoA mutase: CSC3H3_17245, CSC3H3_17250.

Leucine degradation, leucine => acetoacetate + acetyl-CoA (module M00036, partly present)
1. L-Leucine <=> 4-Methyl-2-oxopentanoate. L-Leucine + 2-Oxoglutarate <=> 4-Methyl-2-oxopentanoate + L-Glutamate (R01090, EC 2.6.1.42). Catalysed by branched-chain amino acid aminotransferase: CSC3H3_04710, CSC3H3_09115, CSC3H3_15600.
2. 4-Methyl-2-oxopentanoate + Enzyme N6-(lipoyl)lysine => [Dihydrolipoyllysine-residue (2-methylpropanoyl)transferase] S-(3-methylbutanoyl)dihydrolipoyllysine. Reaction R07601 then R07602. No gene is listed for this step.
3. [Dihydrolipoyllysine-residue (2-methylpropanoyl)transferase] S-(3-methylbutanoyl)dihydrolipoyllysine => 3-Methylbutanoyl-CoA + Enzyme N6-(dihydrolipoyl)lysine. Reaction R04097. No gene is listed for this step.
4. Enzyme N6-(dihydrolipoyl)lysine => Enzyme N6-(lipoyl)lysine. Enzyme N6-(dihydrolipoyl)lysine + NAD+ <=> Enzyme N6-(lipoyl)lysine + NADH + H+ (R07618, EC 1.8.1.4). Catalysed by dihydrolipoyl dehydrogenase: CSC3H3_01615, lpdA (CSC3H3_10035).
5. From the product of step 3: 3-Methylbutanoyl-CoA => 3-Methylcrotonyl-CoA. 3-Methylbutanoyl-CoA + FAD <=> 3-Methylcrotonyl-CoA + FADH2 (R04095, EC 1.3.8.4). Catalysed by isovaleryl-CoA dehydrogenase: CSC3H3_17745.
6. 3-Methylcrotonyl-CoA => 3-Methylglutaconyl-CoA. ATP + 3-Methylcrotonyl-CoA + HCO3- <=> ADP + Orthophosphate + 3-Methylglutaconyl-CoA (R04138, EC 6.4.1.4). Catalysed by 3-methylcrotonyl-CoA carboxylase alpha subunit: CSC3H3_11715; 3-methylcrotonyl-CoA carboxylase beta subunit: CSC3H3_11705.
7. 3-Methylglutaconyl-CoA <=> (S)-3-Hydroxy-3-methylglutaryl-CoA. (S)-3-Hydroxy-3-methylglutaryl-CoA <=> 3-Methylglutaconyl-CoA + H2O (R02085, EC 4.2.1.18). Catalysed by methylglutaconyl-CoA hydratase: CSC3H3_11710.
8. (S)-3-Hydroxy-3-methylglutaryl-CoA => Acetoacetate. (S)-3-Hydroxy-3-methylglutaryl-CoA <=> Acetyl-CoA + Acetoacetate (R01360, EC 4.1.3.4). Catalysed by hydroxymethylglutaryl-CoA lyase: CSC3H3_04340, CSC3H3_11720.

Further reactions
L-Leucine <=> 4-Methyl-2-oxopentanoate. L-Leucine + H2O + NAD+ <=> 4-Methyl-2-oxopentanoate + Ammonia + NADH + H+ (R01088, EC 1.4.1.9). Catalysed by leucine dehydrogenase: CSC3H3_11665.
(S)-2-Methylbutanoyl-CoA => 2-Methylbut-2-enoyl-CoA. (S)-2-Methylbutanoyl-CoA + Acceptor <=> 2-Methylbut-2-enoyl-CoA + Reduced acceptor (R03172, EC 1.3.8.1). Catalysed by butyryl-CoA dehydrogenase: CSC3H3_17730.
2-Methylbut-2-enoyl-CoA => (2S,3S)-3-Hydroxy-2-methylbutanoyl-CoA. (2S,3S)-3-Hydroxy-2-methylbutanoyl-CoA <=> 2-Methylbut-2-enoyl-CoA + H2O (R04204, EC 4.2.1.17). Catalysed by enoyl-CoA hydratase: CSC3H3_20495.
2-Methylacetoacetyl-CoA => Propanoyl-CoA + Acetyl-CoA. Propanoyl-CoA + Acetyl-CoA <=> CoA + 2-Methylacetoacetyl-CoA (R00927, EC 2.3.1.16). Catalysed by acetyl-CoA acyltransferase: CSC3H3_18530.
Acetyl-CoA <=> Acetoacetyl-CoA. 2 Acetyl-CoA <=> CoA + Acetoacetyl-CoA (R00238, EC 2.3.1.16, 2.3.1.9). Catalysed by acetyl-CoA C-acetyltransferase: CSC3H3_00950, CSC3H3_17740; acetyl-CoA acyltransferase: CSC3H3_18530.
2-Methylpropanoyl-CoA => 2-Methylprop-2-enoyl-CoA. 2-Methylpropanoyl-CoA + Acceptor <=> 2-Methylprop-2-enoyl-CoA + Reduced acceptor (R02661, EC 1.3.8.1). Catalysed by butyryl-CoA dehydrogenase: CSC3H3_17730.
2-Methylprop-2-enoyl-CoA => (S)-3-Hydroxyisobutyryl-CoA. 2-Methylprop-2-enoyl-CoA + H2O <=> (S)-3-Hydroxyisobutyryl-CoA (R04224, EC 4.2.1.17). Catalysed by enoyl-CoA hydratase: CSC3H3_20495.
(S)-3-Hydroxyisobutyrate <=> (S)-Methylmalonate semialdehyde. (S)-3-Hydroxyisobutyrate + NAD+ <=> (S)-Methylmalonate semialdehyde + NADH + H+ (R05066, EC 1.1.1.31). Catalysed by 3-hydroxyisobutyrate dehydrogenase: mmsB (CSC3H3_09800), CSC3H3_16400.
(S)-Methylmalonate semialdehyde => Methylmalonate. (S)-Methylmalonate semialdehyde + NAD+ + H2O <=> Methylmalonate + NADH + H+ (R03869, EC 1.2.1.3). Catalysed by aldehyde dehydrogenase (NAD+): CSC3H3_09855, CSC3H3_16215, CSC3H3_16395.
Methylmalonate => (R)-Methylmalonyl-CoA. Methylmalonate + CoA + ATP <=> (R)-Methylmalonyl-CoA + AMP + Diphosphate (R03383, EC 6.2.1.-). Catalysed by malonyl-CoA/methylmalonyl-CoA synthetase: CSC3H3_06385, CSC3H3_09845.
3-Methylcrotonyl-CoA <=> 3-Hydroxyisovaleryl-CoA. 3-Hydroxyisovaleryl-CoA <=> 3-Methylcrotonyl-CoA + H2O (R04137, EC 4.2.1.17). Catalysed by enoyl-CoA hydratase: CSC3H3_20495.
Acetoacetate => Acetoacetyl-CoA. ATP + Acetoacetate + CoA <=> AMP + Diphosphate + Acetoacetyl-CoA (R01357, EC 6.2.1.16). Catalysed by acetoacetyl-CoA synthetase: CSC3H3_08880.
L-Valine <=> 3-Methyl-2-oxobutanoic acid. L-Valine + 2-Oxoglutarate <=> 3-Methyl-2-oxobutanoic acid + L-Glutamate (R01214, EC 2.6.1.42). Catalysed by branched-chain amino acid aminotransferase: CSC3H3_04710, CSC3H3_09115, CSC3H3_15600.
L-Valine <=> 3-Methyl-2-oxobutanoic acid. L-Valine + H2O + NAD+ <=> 3-Methyl-2-oxobutanoic acid + Ammonia + NADH + H+ (R01434, EC 1.4.1.9). Catalysed by leucine dehydrogenase: CSC3H3_11665.
2-Methyl-3-oxopropanoate => Propanoyl-CoA. 2-Methyl-3-oxopropanoate + CoA + NAD+ <=> Propanoyl-CoA + CO2 + NADH + H+ (R00922, EC 1.2.1.27). Catalysed by malonate-semialdehyde dehydrogenase (acetylating) / methylmalonate-semialdehyde dehydrogenase: mmsA (CSC3H3_21655), mmsA (CSC3H3_22295).
L-Isoleucine <=> (S)-3-Methyl-2-oxopentanoic acid. L-Isoleucine + 2-Oxoglutarate <=> (S)-3-Methyl-2-oxopentanoic acid + L-Glutamate (R02199, EC 2.6.1.42). Catalysed by branched-chain amino acid aminotransferase: CSC3H3_04710, CSC3H3_09115, CSC3H3_15600.
L-3-Aminoisobutanoate <=> (S)-Methylmalonate semialdehyde. L-Alanine + (S)-Methylmalonate semialdehyde <=> Pyruvate + L-3-Aminoisobutanoate (R04187, EC 2.6.1.18). Catalysed by beta-alanine--pyruvate transaminase: CSC3H3_22290.

Modules complete in this genome
Propanoyl-CoA metabolism, propanoyl-CoA => succinyl-CoA (M00741)
